Organism: Solanum tuberosum
Source: MapMan bin assignment (PLAZA 5.0)

Component SR-alpha (1):
- LOC102596993 (signal recognition particle receptor subunit alpha)

Component SR-beta (2):
PGSC0003DMG400020871, LOC102601603

MapMan bin: Protein translocation > endoplasmic reticulum > co-translational insertion system > SRP (signal recognition particle) receptor complex
Identifier: 23.3.1.2
Parent bin: Protein translocation > endoplasmic reticulum > co-translational insertion system
Child terms with annotated genes: Protein translocation > endoplasmic reticulum > co-translational insertion system > SRP (signal recognition particle) receptor complex > component SR-alpha (1); Protein translocation > endoplasmic reticulum > co-translational insertion system > SRP (signal recognition particle) receptor complex > component SR-beta (2)
